# Phenylalanine metabolism - Aeromonas jandaei
KEGG pathway ajd00360
Organism: Aeromonas jandaei (Prokaryotes > Bacteria > other Gammaproteobacteria > Aeromonas)
The steps and any description are KEGG's general ones. This genome's genes are matched to them by orthology.
Only part of this genome's gene assignments is listed here.
Class: Metabolism > Amino acid metabolism

## Reactions
  Phenylpyruvate <=> L-Phenylalanine. L-Phenylalanine + 2-Oxoglutarate <=> Phenylpyruvate + L-Glutamate (R00694, EC 2.6.1.1, 2.6.1.57, 2.6.1.9). Catalysed by aspartate aminotransferase: I6H43_19060; histidinol-phosphate aminotransferase: hisC (I6H43_21195); aromatic-amino-acid transaminase: I6H43_07880.
  D-Phenylalanine => Phenylpyruvate. D-Phenylalanine + H2O + Quinone <=> Phenylpyruvate + Ammonia + Hydroquinone (R01374, EC 1.4.5.1). Catalysed by D-amino-acid dehydrogenase: I6H43_20695.
  Phenylpyruvate => 2-Hydroxyphenylacetate. Phenylpyruvate + Oxygen <=> 2-Hydroxyphenylacetate + CO2 (R01372, EC 1.13.11.27). Catalysed by 4-hydroxyphenylpyruvate dioxygenase: hppD (I6H43_02105).
  2-Phenylacetamide => Phenylacetic acid. 2-Phenylacetamide + H2O <=> Phenylacetic acid + Ammonia (R02540, EC 3.5.1.4). Catalysed by amidase: I6H43_14680.
  L-Phenylalanine => N-Acetyl-L-phenylalanine. Acetyl-CoA + L-Phenylalanine <=> CoA + N-Acetyl-L-phenylalanine (R00693, EC 2.3.1.53). Catalysed by L-phenylalanine/L-methionine N-acetyltransferase: I6H43_12050.
  L-Phenylalanine => 2-Phenylacetamide. L-Phenylalanine + Oxygen <=> 2-Phenylacetamide + CO2 (R00698, EC 1.11.1.21). Catalysed by catalase-peroxidase: katG (I6H43_18820).
  L-Phenylalanine => L-Tyrosine. Tetrahydrobiopterin + L-Phenylalanine + Oxygen <=> Dihydrobiopterin + L-Tyrosine + H2O (R01795, EC 1.14.16.1). Catalysed by phenylalanine-4-hydroxylase: I6H43_01600.
